AGORA2 Lactobacillus casei ERR2221237: Cholesterol metabolism
Organism: Lactobacillus casei ERR2221237
5 reactions and 5 genes.
Reactions are grouped by the subsystem they have in other AGORA2 strains.

1. Dimethylallyltranstransferase, EC 2.5.1.1
   Dimethylallyl diphosphate + Isopentenyl diphosphate => Geranyl diphosphate + Diphosphate  (cytoplasm)
   Genes: ERR2221237.contigs.RAST.CDS.1318 and unknown genes

2. Geranyltranstransferase, EC 2.5.1.10
   Geranyl diphosphate + Isopentenyl diphosphate => Farnesyl diphosphate + Diphosphate  (cytoplasm)
   Genes: ERR2221237.contigs.RAST.CDS.1318 and unknown genes

3. Farnesyltranstransferase, EC 2.5.1.29
   Farnesyl diphosphate + Isopentenyl diphosphate => 2-trans,6-trans,10-trans-geranylgeranyl diphosphate(3-) + Diphosphate  (cytoplasm)
   Genes: ERR2221237.contigs.RAST.CDS.2388 or ERR2221237.contigs.RAST.CDS.2516 or ERR2221237.contigs.RAST.CDS.2389

4. Farnesyltranstransferase (Trans, Trans, Cis-Geranylgeranyl Diphosphate-Generating), EC 2.5.1.-
   Farnesyl diphosphate + Isopentenyl diphosphate => Diphosphate + trans,trans,cis-Geranylgeranyl diphosphate  (cytoplasm)
   Genes: ERR2221237.contigs.RAST.CDS.1263

5. (R)-Mevalonate:NADP+ Oxidoreductase (Coa Acylating), EC 1.1.1.34
   CoA + (R)-mevalonate + 2 NADP+ <=> 2 H+ + Hydroxymethylglutaryl-CoA + 2 NADPH  (cytoplasm)

Genes: ERR2221237.contigs.RAST.CDS.1318, ERR2221237.contigs.RAST.CDS.2388, ERR2221237.contigs.RAST.CDS.2516, ERR2221237.contigs.RAST.CDS.2389, ERR2221237.contigs.RAST.CDS.1263